Protein modification > phosphorylation > protein kinase (TTK)
Lolium perenne, MapMan bin assignment (PLAZA 5.0)

Identifier: 18.4.16
Parent bin: Protein modification > phosphorylation

Genes assigned to this bin (1):
- V3.Lp_chr4_0G7308
